EMBL GEMs Mycobacterium acapulcensis CSURP1424: Valine, leucine, and isoleucine metabolism
Organism: Mycobacterium acapulcensis CSURP1424
17 reactions and 16 genes.
The model file names no subsystems; reactions are grouped by the subsystem or pathway that their identifiers have in BiGG, VMH, KEGG or MetaCyc, so a group may be only a fragment of its pathway.

- H2O + (S)-3-Hydroxyisobutyryl-CoA -> Coenzyme A + H+ + 3-Hydroxy-2-methylpropanoate in the cytosol. 3-hydroxyisobutyryl-CoA hydrolase (EC 3.1.2.4), encoded by WP_066810816.1.
- Nicotinamide adenine dinucleotide + 3-Hydroxy-2-methylpropanoate -> H+ + Nicotinamide adenine dinucleotide - reduced + (S)-Methylmalonate semialdehyde in the cytosol. 3-hydroxyisobutyrate dehydrogenase (EC 1.1.1.35), encoded by WP_066810554.1.
- H+ + 2 Pyruvate -> (S)-2-Acetolactate + CO2 in the cytosol. Acetolactate synthase (EC 2.2.1.6), encoded by (WP_064398538.1 and WP_064416836.1) or (WP_064398538.1 and WP_064418512.1).
- O2 + 2 Isobutyryl-CoA -> 2 H2O + 2 2-Methylprop-2-enoyl-CoA in the cytosol. Acyl CoA dehydrogenase  isobutyryl CoA (EC 1.3.99.2), encoded by WP_064426215.1 or WP_066810321.1.
- (R)-2,3-Dihydroxy-3-methylbutanoate -> 3-Methyl-2-oxobutanoate + H2O in the cytosol. Dihydroxy-acid dehydratase (2,3-dihydroxy-3-methylbutanoate) (EC 4.2.1.9), encoded by WP_064400027.1 or WP_066808025.1.
- 3-Methyl-2-oxobutanoate + Acetyl-CoA + H2O -> 3-Carboxy-3-hydroxy-4-methylpentanoate + Coenzyme A + H+ in the cytosol. 2-isopropylmalate synthase (EC 2.3.3.13), encoded by WP_066810280.1.
- 2-Isopropylmaleate + H2O <-> 3-Carboxy-3-hydroxy-4-methylpentanoate in the cytosol. 2-isopropylmalate hydratase (EC 4.2.1.33), encoded by WP_064426120.1 and WP_066809383.1.
- 2-Oxoglutarate + L-Valine <-> 3-Methyl-2-oxobutanoate + L-Glutamate in the cytosol. Valine transaminase (EC 2.6.1.6), encoded by WP_064394031.1.
- 2-Oxoglutarate + L-Isoleucine <-> (S)-3-Methyl-2-oxopentanoate + L-Glutamate in the cytosol. Isoleucine transaminase (EC 2.6.1.42), encoded by WP_064394031.1.
- 2-Oxoglutarate + L-Leucine <-> 4-Methyl-2-oxopentanoate + L-Glutamate in the cytosol. Leucine transaminase (EC 2.6.1.67), encoded by WP_064394031.1.
- 3-Carboxy-2-hydroxy-4-methylpentanoate + Nicotinamide adenine dinucleotide -> 3-Carboxy-4-methyl-2-oxopentanoate + H+ + Nicotinamide adenine dinucleotide - reduced in the cytosol. 3-isopropylmalate dehydrogenase (EC 1.1.1.85), encoded by WP_064416845.1.
- 3-Carboxy-4-methyl-2-oxopentanoate + H+ -> 4-Methyl-2-oxopentanoate + CO2 in the cytosol. 2-Oxo-4-methyl-3-carboxypentanoate decarboxylation (EC 1.1.1.85), spontaneous (no gene).
- 3-Carboxy-2-hydroxy-4-methylpentanoate <-> 2-Isopropylmaleate + H2O in the cytosol. 3-isopropylmalate dehydratase (EC 4.2.1.33), encoded by WP_064426120.1 and WP_066809383.1.
- L-Threonine -> 2-Oxobutanoate + Ammonium in the cytosol. L-threonine deaminase (EC 4.3.1.19), encoded by WP_064393772.1.
- 2-Oxobutanoate + H+ + Pyruvate -> (S)-2-Aceto-2-hydroxybutanoate + CO2 in the cytosol. 2-aceto-2-hydroxybutanoate synthase (EC 2.2.1.6), no gene assigned.
- (S)-2-Aceto-2-hydroxybutanoate + H+ + Nicotinamide adenine dinucleotide phosphate - reduced <-> (R)-2,3-Dihydroxy-3-methylpentanoate + Nicotinamide adenine dinucleotide phosphate in the cytosol. Ketol-acid reductoisomerase (2-Acetolactate) (EC 1.1.1.86), encoded by WP_064398540.1.
- (R)-2,3-Dihydroxy-3-methylpentanoate -> (S)-3-Methyl-2-oxopentanoate + H2O in the cytosol. Dihydroxy-acid dehydratase (2,3-dihydroxy-3-methylpentanoate) (EC 4.2.1.9), encoded by WP_066808025.1.